Organism: Physcomitrium patens
Source: MapMan bin assignment (PLAZA 5.0)

Genes assigned to this bin (3):
- LOC112287230 (protein EXPORTIN 1A)
- Pp3c1_21110
- Pp3c1_21114

MapMan bin: Protein translocation > nucleus > nucleocytoplasmic transport > cargo receptor activities > export karyopherin (XPO1)
Identifier: 23.5.1.2.9
Parent bin: Protein translocation > nucleus > nucleocytoplasmic transport > cargo receptor activities
